A KEGG organism pathway
Organism: Dermacentor silvarum (Eukaryotes > Animals > other Arthropods > Chelicerates)
Projected from a reference pathway through KEGG orthologs, so not all of it need apply to this organism.

## Genes
* 119450421: NPC intracellular cholesterol transporter 1-like [K12385]
* 119450564: NPC intracellular cholesterol transporter 1-like isoform X2 [K12385]
* 119455253: fasciclin-2-like isoform X1 [K06491]
* 119448816: uncharacterized protein LOC119448816 [K02583]

Name of this pathway: Virion - Ebolavirus, Lyssavirus and Morbillivirus - Dermacentor silvarum
KEGG pathway dsv03265
Class: Genetic Information Processing > Information processing in viruses
